AALP_AA5G134100 targets
Arabis alpina, PlantRegMap

Method: promoter scan with the factor's binding motif, no further support

Genes with the motif in their promoter (240):
AALP_AA6G257900, AALP_AA7G147000, AALP_AA6G109500, AALP_AA5G197300, AALP_AA1G120600, AALP_AA1G152100, AALP_AA8G480000, AALP_AA8G192100, AALP_AA6G035500, AALP_AA8G416100, AALP_AA5G094000, AALP_AA8G107100, AALP_AA5G095900, AALP_AA1G281200, AALP_AA1G338900, AALP_AAs51526U000100, AALP_AA6G203400, AALP_AA1G106300, AALP_AAs69847U000300, AALP_AA2G101900, AALP_AA4G091800, AALP_AA6G338500, AALP_AA4G255300, AALP_AA4G234600, AALP_AAs74477U000100,
AALP_AA3G077100, AALP_AA8G135000, AALP_AA3G261200, AALP_AA6G272700, AALP_AA2G001900, AALP_AAs53491U000100, AALP_AA3G215800, AALP_AA8G090600, AALP_AA6G188800, AALP_AAs48833U000100, AALP_AA6G296300, AALP_AA7G222200, AALP_AA6G361000, AALP_AA4G236000, AALP_AAs48833U000200, AALP_AA2G062300, AALP_AA6G062500, AALP_AA8G269300, AALP_AA8G266800, AALP_AA2G087200, AALP_AAs50814U000200, AALP_AA6G015300, AALP_AA3G153200, AALP_AA3G303500, AALP_AA1G215900,
AALP_AA3G270000, AALP_AA1G074100, AALP_AA8G273700, AALP_AA6G056500, AALP_AA3G154300, AALP_AA5G169000, AALP_AA3G349700, AALP_AA6G133300, AALP_AA5G034900, AALP_AAs73382U000100, AALP_AA5G052600, AALP_AA1G123600, AALP_AA6G173600, AALP_AAs48951U000100, AALP_AA3G044000, AALP_AA7G136800, AALP_AA6G195300, AALP_AA6G121000, AALP_AA6G072900, AALP_AA1G318800, AALP_AA5G154000, AALP_AA6G262200, AALP_AA4G089100, AALP_AAs66666U000100, AALP_AAs65556U000100,
AALP_AA5G129700, AALP_AA1G347600, AALP_AA6G091000, AALP_AA3G221700, AALP_AA8G177700, AALP_AAs45969U000100, AALP_AA4G254600, AALP_AA8G064200, AALP_AA6G076800, AALP_AA3G282400, AALP_AA6G249600, AALP_AA7G216300, AALP_AA4G139000, AALP_AA5G125500, AALP_AAs52045U000100, AALP_AA8G414500, AALP_AA3G171700, AALP_AA7G107400, AALP_AA3G067500, AALP_AAs48547U000400, AALP_AA8G147100, AALP_AAs67976U000100, AALP_AA5G150500, AALP_AAs72951U000100, AALP_AA4G138900,
AALP_AAs60637U000200, AALP_AA3G191100, AALP_AA1G049300, AALP_AA5G172600, AALP_AA8G266500, AALP_AA5G210200, AALP_AAs62920U000600, AALP_AA5G239400, AALP_AA8G263100, AALP_AA5G168400, AALP_AA8G209600, AALP_AA8G270700, AALP_AA5G281400, AALP_AA8G003200, AALP_AA6G346300, AALP_AA1G212400, AALP_AA7G198100, AALP_AA3G099300, AALP_AA2G002100, AALP_AA5G219900, AALP_AA8G024900, AALP_AA6G232400, AALP_AA2G050500, AALP_AAs69811U000200, AALP_AAs54686U000400,
AALP_AA2G085400, AALP_AA8G147800, AALP_AA1G033500, AALP_AA2G051500, AALP_AA3G158300, AALP_AA4G181000, AALP_AA4G181200, AALP_AA3G151700, AALP_AA5G221000, AALP_AA5G157100, AALP_AA6G238000, AALP_AAs68475U000200, AALP_AA2G250100, AALP_AA2G046700, AALP_AAs48852U000100, AALP_AAs39140U000300, AALP_AA4G057900, AALP_AA6G303600, AALP_AAs69897U000100, AALP_AAs65400U000100, AALP_AA1G151100, AALP_AA8G300900, AALP_AA3G244400, AALP_AA6G137400, AALP_AA1G083700,
AALP_AA2G057800, AALP_AA6G244400, AALP_AA5G099200, AALP_AA2G094600, AALP_AA3G173700, AALP_AA7G040300, AALP_AA3G078100, AALP_AA8G147200, AALP_AA1G158900, AALP_AA2G102900, AALP_AA8G495000, AALP_AA8G099800, AALP_AA4G040600, AALP_AA2G085300, AALP_AAs48236U000100, AALP_AA7G011900, AALP_AA3G195200, AALP_AAs72293U000100, AALP_AA8G108000, AALP_AA7G136200, AALP_AAs50609U000200, AALP_AAs47265U000100, AALP_AA7G153300, AALP_AA8G272600, AALP_AA3G159500,
AALP_AAs59973U000300, AALP_AA1G304900, AALP_AA6G354700, AALP_AAs65984U000200, AALP_AA7G217800, AALP_AA2G060100, AALP_AA6G074200, AALP_AA5G007000, AALP_AA3G130300, AALP_AA1G183200, AALP_AAs48794U000100, AALP_AAs70859U000100, AALP_AA7G270000, AALP_AAs65438U000100, AALP_AA2G110600, AALP_AAs51263U000400, AALP_AA6G240800, AALP_AA5G076300, AALP_AA1G242200, AALP_AA8G251400, AALP_AA2G064000, AALP_AA4G094400, AALP_AA2G107900, AALP_AAs60350U000200, AALP_AA8G136800,
AALP_AA5G228800, AALP_AA7G118000, AALP_AA1G216000, AALP_AA2G003400, AALP_AA4G183300, AALP_AA1G315300, AALP_AAs48659U000100, AALP_AAs72042U000100, AALP_AA3G131000, AALP_AA1G151000, AALP_AA6G008900, AALP_AA1G281300, AALP_AA4G083800, AALP_AA7G111000, AALP_AA2G024500, AALP_AA2G250200, AALP_AA8G175800, AALP_AA3G089200, AALP_AA5G033000, AALP_AAs41333U000100, AALP_AA3G300200, AALP_AA4G212600, AALP_AA7G062200, AALP_AAs45078U000900, AALP_AAs67875U000200,
AALP_AA8G318900, AALP_AA2G210200, AALP_AA8G323700, AALP_AA7G198200, AALP_AA5G254700, AALP_AA6G051200, AALP_AA8G258700, AALP_AA8G258800, AALP_AA8G185300, AALP_AAs45548U000100, AALP_AA3G175400, AALP_AA4G210300, AALP_AA5G281700, AALP_AA5G043900, AALP_AA5G189400
